Pathway: alpha-Linolenic acid metabolism - Flavobacterium sediminilitoris
KEGG pathway fsd00592
Organism: Flavobacterium sediminilitoris (Prokaryotes > Bacteria > Bacteroidota > Flavobacterium)
Derived from the reference map by orthology, which does not show that the pathway is active here.
Class: Metabolism > Lipid metabolism

[Reactions]
  3-Oxo-OPC8-CoA => OPC6-CoA. OPC6-CoA + Acetyl-CoA <=> CoA + 3-Oxo-OPC8-CoA (R07891, EC 2.3.1.16). Catalysed by acetyl-CoA acyltransferase: LXD69_12905.
  3-Oxo-OPC6-CoA => OPC4-CoA. OPC4-CoA + Acetyl-CoA <=> CoA + 3-Oxo-OPC6-CoA (R07895, EC 2.3.1.16). Catalysed by acetyl-CoA acyltransferase: LXD69_12905.
  3-Oxo-OPC4-CoA => (+)-7-Isojasmonic acid CoA. (+)-7-Isojasmonic acid CoA + Acetyl-CoA <=> CoA + 3-Oxo-OPC4-CoA (R07899, EC 2.3.1.16). Catalysed by acetyl-CoA acyltransferase: LXD69_12905.
